A KEGG organism pathway
Organism: Kangiella geojedonensis (Prokaryotes > Bacteria > other Gammaproteobacteria > Kangiella)
Derived from the reference map by orthology, which does not show that the pathway is active here.

Reaction sequence 1 (genes listed for only part of it)
1) Acetyl-CoA => Pyruvate. Reaction R01196 or R10866. No gene is listed for this step.
2) Pyruvate => Phosphoenolpyruvate. ATP + Pyruvate + H2O <=> AMP + Phosphoenolpyruvate + Orthophosphate (R00199, EC 2.7.9.2). Catalysed by pyruvate, water dikinase: TQ33_1146.
3) Phosphoenolpyruvate => Oxaloacetate. Reaction R00345. No gene is listed for this step.
4) Oxaloacetate => (S)-Malate. (S)-Malate + NAD+ <=> Oxaloacetate + NADH + H+ (R00342, EC 1.1.1.37). Catalysed by malate dehydrogenase: TQ33_0150.
5) (S)-Malate <=> Fumarate. (S)-Malate <=> Fumarate + H2O (R01082, EC 4.2.1.2). Catalysed by fumarate hydratase, class I: TQ33_0828; fumarate hydratase, class II: TQ33_0678.
6) Fumarate <=> Succinate. Quinone + Succinate <=> Hydroquinone + Fumarate (R02164, EC 1.3.5.1). Catalysed by succinate dehydrogenase flavoprotein subunit: TQ33_0906; succinate dehydrogenase iron-sulfur subunit: TQ33_0907; succinate dehydrogenase cytochrome b subunit: TQ33_0904; succinate dehydrogenase membrane anchor subunit: TQ33_0905.
7) Succinate => Succinyl-CoA. ATP + Succinate + CoA <=> ADP + Orthophosphate + Succinyl-CoA (R00405, EC 6.2.1.5). Catalysed by succinyl-CoA synthetase alpha subunit: TQ33_0911; succinyl-CoA synthetase beta subunit: TQ33_0910.
8) Succinyl-CoA => 2-Oxoglutarate. Reaction R01197. No gene is listed for this step.
9) 2-Oxoglutarate => Isocitrate. Isocitrate + NADP+ <=> 2-Oxoglutarate + CO2 + NADPH + H+ (R00267, EC 1.1.1.42). Catalysed by isocitrate dehydrogenase: TQ33_1209.
10) Isocitrate => cis-Aconitate. Isocitrate <=> cis-Aconitate + H2O (R01900, EC 4.2.1.3). Catalysed by aconitate hydratase: TQ33_0391; aconitate hydratase 2 / 2-methylisocitrate dehydratase: TQ33_1259.
11) cis-Aconitate => Citrate. Citrate <=> cis-Aconitate + H2O (R01325, EC 4.2.1.3). Catalysed by aconitate hydratase: TQ33_0391; aconitate hydratase 2 / 2-methylisocitrate dehydratase: TQ33_1259.
12) Citrate => (3S)-Citryl-CoA. Reaction R01322. No gene is listed for this step.
13) (3S)-Citryl-CoA => Oxaloacetate + Acetyl-CoA. Reaction R00354. No gene is listed for this step.

Further reactions
  Acetyl-CoA => Malonyl-CoA. ATP + Acetyl-CoA + HCO3- <=> ADP + Orthophosphate + Malonyl-CoA (R00742, EC 6.4.1.2). Catalysed by acetyl-CoA carboxylase, biotin carboxylase subunit: TQ33_2099; acetyl-CoA carboxylase carboxyl transferase subunit beta: TQ33_0966; acetyl-CoA carboxylase biotin carboxyl carrier protein: TQ33_2098.
  L-erythro-3-Methylmalyl-CoA => 2-Methylfumaryl-CoA. L-erythro-3-Methylmalyl-CoA <=> 2-Methylfumaryl-CoA + H2O (R05076, EC 4.2.1.148). Catalysed by 2-methylfumaryl-CoA hydratase: TQ33_0883.
  Acetoacetyl-CoA => Acetyl-CoA. 2 Acetyl-CoA <=> CoA + Acetoacetyl-CoA (R00238, EC 2.3.1.9). Catalysed by acetyl-CoA C-acetyltransferase: TQ33_1248.
  10-Formyltetrahydrofolate => 5,10-Methenyltetrahydrofolate. 5,10-Methenyltetrahydrofolate + H2O <=> 10-Formyltetrahydrofolate + H+ (R01655, EC 3.5.4.9). Catalysed by methylenetetrahydrofolate dehydrogenase (NADP+) / methenyltetrahydrofolate cyclohydrolase: TQ33_0582.
  5,10-Methenyltetrahydrofolate => 5,10-Methylenetetrahydrofolate. 5,10-Methylenetetrahydrofolate + NADP+ <=> 5,10-Methenyltetrahydrofolate + NADPH (R01220, EC 1.5.1.5). Catalysed by methylenetetrahydrofolate dehydrogenase (NADP+) / methenyltetrahydrofolate cyclohydrolase: TQ33_0582.
  5,10-Methylenetetrahydrofolate => 5-Methyltetrahydrofolate. 5-Methyltetrahydrofolate + NAD+ <=> 5,10-Methylenetetrahydrofolate + NADH + H+ (R07168, EC 1.5.1.54). Catalysed by methylenetetrahydrofolate reductase (NADH): TQ33_1293.
  Acetate => Acetyl-CoA. ATP + Acetate + CoA <=> AMP + Diphosphate + Acetyl-CoA (R00235, EC 6.2.1.1). Catalysed by acetyl-CoA synthetase: TQ33_2011, TQ33_0881.

This pathway is Carbon fixation pathways in prokaryotes - Kangiella geojedonensis.
KEGG pathway kge00720
Class: Metabolism > Energy metabolism

Carbon fixation is an important pathway for autotrophs living in various environments. Plants and cyanobacteria fix CO2 as organic compounds using solar energy mainly by the reductive pentose phosphate cycle (also called Calvin cycle, Calvin-Benson cycle, or Calvin-Benson-Bassham cycle). There are, at least, five additional carbon fixation pathways known to exist in autotrophic bacteria and archaea, which differ in reducing compounds, energy source, and oxygen sensitivity of enzymes. (i) The reductive citric acid cycle (Arnon-Buchanan cycle) is found in microaerophiles and anaerobes, such as green sulfur bacteria. In one complete turn of this cycle, four molecules of CO2 are fixed by the enzymes that are sensitive to oxygen, resulting in the production of one molecule of oxaloacetate, which is itself an intermediate of the cycle. (ii) The reductive acetyl-CoA pathway (Wood-Ljungdahl pathway) is found in strictly anaerobic bacteria and archaea (Proteobacteria, Planctomycetes, Spirochaetes, and Euryarchaeota), some of which are methane-forming. A bifunctional enzyme, carbon monoxide dehydrogenase/acetyl-CoA synthase, catalyzes the reactions from CO2 to CO and from CO2 to a methyl group, and then to generate acetyl-CoA. (iii) The 3-hydroxypropionate bicycle is found in some green non-sulphur bacteria of the family Chloroflexaceae. In one complete turn of this bicycle, three molecules of bicarbonate are converted into one molecule of pyruvate. In addition, this bicycle provides the secondary benefit of useful intermediates for biosynthesis: acetyl-CoA, glyoxylate, and succinyl-CoA. (iv) The hydroxypropionate-hydroxybutyrate cycle is found in aerobic Crenarchaeota, Acidianus, Metallosphaera, and Sulfolobales. Some of the intermediates and the carboxylation reactions are the same as in the 3-hydroxypropionate bicycle. One complete turn of this cycle generates two molecules of acetyl-CoA, one of which is reutilized in the the cycle and the other is removed for cell material biosynthesis. (v) The dicarboxylate-hydroxybutyrate cycle was named after its intermediates: succinate (a kind of dicarboxylate) and hydroxybutyrate. This cycle has been found only in Ignicoccus hospitals, a strictly anaerobic hyperthermophilic archaea. Recent genome study suggests that this cycle may exist in Desulfurococcales (to which Ignicoccus belongs) and Thermoproteales (a taxon close to the origin of archaea). The first half of the cycle, from acetyl-CoA to succinate-CoA, corresponds to the reductive citric acid cycle and the latter half of the cycle, from succinate-CoA to two molecules of acetyl-CoA, corresponds to the hydroxypropionate-hydroxybutyrate cycle.
